Organism: Rhodoferax sediminis. Proteins placed by automatic annotation (unreviewed entries).

Sub-pathway: IMP from 5-formamido-1-(5-phospho-D-ribosyl)imidazole-4-carboxamide
Step 1 of 1: IMP cyclohydrolase (EC 3.5.4.10); phosphoribosylaminoimidazolecarboxamide formyltransferase (EC 2.1.2.3). Genes: purH (EUB48_18100, A0A515DF06)
  IMP + H2O = 5-formamido-1-(5-phospho-D-ribosyl)imidazole-4-carboxamide [RHEA:18445]
  (6R)-10-formyltetrahydrofolate + 5-amino-1-(5-phospho-beta-D-ribosyl)imidazole-4-carboxamide = 5-formamido-1-(5-phospho-D-ribosyl)imidazole-4-carboxamide + (6S)-5,6,7,8-tetrahydrofolate [RHEA:22192]

Sub-pathway: N(1)-(5-phospho-D-ribosyl)glycinamide from 5-phospho-alpha-D-ribose 1-diphosphate
Step 1 of 2: amidophosphoribosyltransferase (EC 2.4.2.14). Genes: purF (EUB48_16800, A0A515DED9)
  5-phospho-beta-D-ribosylamine + L-glutamate + diphosphate = 5-phospho-alpha-D-ribose 1-diphosphate + L-glutamine + H2O [RHEA:14905]
Step 2 of 2: phosphoribosylamine--glycine ligase (EC 6.3.4.13). Genes: purD (EUB48_10850, A0A515DBB5)
  5-phospho-beta-D-ribosylamine + glycine + ATP = N(1)-(5-phospho-beta-D-ribosyl)glycinamide + ADP + phosphate + H(+) [RHEA:17453]

Sub-pathway: N(2)-formyl-N(1)-(5-phospho-D-ribosyl)glycinamide from N(1)-(5-phospho-D-ribosyl)glycinamide (10-formyl THF route)
Step 1 of 1: phosphoribosylglycinamide formyltransferase 1 (EC 2.1.2.2). Genes: purN (EUB48_05600, A0A515D8U6)
  N(1)-(5-phospho-beta-D-ribosyl)glycinamide + (6R)-10-formyltetrahydrofolate = N(2)-formyl-N(1)-(5-phospho-beta-D-ribosyl)glycinamide + (6S)-5,6,7,8-tetrahydrofolate + H(+) [RHEA:15053]

Sub-pathway: 5-amino-1-(5-phospho-D-ribosyl)imidazole from N(2)-formyl-N(1)-(5-phospho-D-ribosyl)glycinamide
Step 1 of 2: phosphoribosylformylglycinamidine synthase (EC 6.3.5.3). Genes: purL (EUB48_10560, A0A515DB61)
  N(2)-formyl-N(1)-(5-phospho-beta-D-ribosyl)glycinamide + L-glutamine + ATP + H2O = 2-formamido-N(1)-(5-O-phospho-beta-D-ribosyl)acetamidine + L-glutamate + ADP + phosphate + H(+) [RHEA:17129]
Step 2 of 2: phosphoribosylformylglycinamidine cyclo-ligase (EC 6.3.3.1). Genes: purM (EUB48_06260, A0A515D964)
  2-formamido-N(1)-(5-O-phospho-beta-D-ribosyl)acetamidine + ATP = 5-amino-1-(5-phospho-beta-D-ribosyl)imidazole + ADP + phosphate + H(+) [RHEA:23032]

Sub-pathway: 5-amino-1-(5-phospho-D-ribosyl)imidazole-4-carboxylate from 5-amino-1-(5-phospho-D-ribosyl)imidazole (N5-CAIR route)
Step 1 of 2: 5-(carboxyamino)imidazole ribonucleotide synthase (EC 6.3.4.18). Genes: purK (EUB48_00865, A0A515D6F8)
  5-amino-1-(5-phospho-beta-D-ribosyl)imidazole + hydrogencarbonate + ATP = 5-carboxyamino-1-(5-phospho-D-ribosyl)imidazole + ADP + phosphate + 2 H(+) [RHEA:19317]
Step 2 of 2: 5-(carboxyamino)imidazole ribonucleotide mutase (EC 5.4.99.18). Genes: purE (EUB48_00860, A0A515D6H7)
  5-carboxyamino-1-(5-phospho-D-ribosyl)imidazole + H(+) = 5-amino-1-(5-phospho-D-ribosyl)imidazole-4-carboxylate [RHEA:13193]

Sub-pathway: 5-amino-1-(5-phospho-D-ribosyl)imidazole-4-carboxamide from 5-amino-1-(5-phospho-D-ribosyl)imidazole-4-carboxylate
Step 1 of 2: phosphoribosylaminoimidazolesuccinocarboxamide synthase (EC 6.3.2.6). Genes: purC (EUB48_00850, A0A515D6H3)
  5-amino-1-(5-phospho-D-ribosyl)imidazole-4-carboxylate + L-aspartate + ATP = (2S)-2-[5-amino-1-(5-phospho-beta-D-ribosyl)imidazole-4-carboxamido]succinate + ADP + phosphate + 2 H(+) [RHEA:22628]
Step 2 of 2: adenylosuccinate lyase (EC 4.3.2.2). Genes: EUB48_00675 (A0A515D6E5)
  N(6)-(1,2-dicarboxyethyl)-AMP = fumarate + AMP [RHEA:16853]
  (2S)-2-[5-amino-1-(5-phospho-beta-D-ribosyl)imidazole-4-carboxamido]succinate = 5-amino-1-(5-phospho-beta-D-ribosyl)imidazole-4-carboxamide + fumarate [RHEA:23920]

Sub-pathway: formate from 10-formyl-5,6,7,8-tetrahydrofolate
Step 1 of 1: formyltetrahydrofolate deformylase (EC 3.5.1.10). Genes: purU (EUB48_19610, A0A515DFT8)
  (6R)-10-formyltetrahydrofolate + H2O = (6S)-5,6,7,8-tetrahydrofolate + formate + H(+) [RHEA:19833]

Pathway: IMP biosynthesis via de novo pathway (purine metabolism) in Rhodoferax sediminis.
